Organism: Roseobacter cerasinus. Proteins placed by automatic annotation (unreviewed entries).

Member: glucuronate isomerase (EC 5.3.1.12). Genes: uxaC (So717_08660, A0A640VLE0)
  D-glucuronate = D-fructuronate [RHEA:13049]
Member: mannonate dehydratase (EC 4.2.1.8). Genes: uxuA_1 (So717_08700, A0A640VN08), So717_22580 (A0A640VUE2), uxuA_2 (So717_35830, A0A640VWS6)
  D-mannonate = 2-dehydro-3-deoxy-D-gluconate + H2O [RHEA:20097]

Pathway: pentose and glucuronate interconversion (carbohydrate metabolism) in Roseobacter cerasinus.
